# Glutathione metabolism - Turicibacter sp. H121
KEGG pathway tur00480
Organism: Turicibacter sp. H121 (Prokaryotes > Bacteria > other Bacillota > Turicibacter)
Derived from the reference map by orthology, which does not show that the pathway is active here.
Class: Metabolism > Metabolism of other amino acids

[Reactions]
  L-Glutamate => gamma-L-Glutamyl-L-cysteine. ATP + L-Glutamate + L-Cysteine <=> ADP + Orthophosphate + gamma-L-Glutamyl-L-cysteine (R00894, EC 6.3.2.2). Catalysed by glutamate---cysteine ligase: AT726_11365.
  Glutathione => Glutathione disulfide. Hydrogen peroxide + 2 Glutathione <=> Glutathione disulfide + 2 H2O (R00274, EC 1.11.1.9). Catalysed by glutathione peroxidase: AT726_10260.
  Cys-Gly => Glycine + L-Cysteine. Cys-Gly + H2O <=> L-Cysteine + Glycine (R00899, EC 3.4.11.1, 3.4.13.-). Catalysed by leucyl aminopeptidase: AT726_05715; dipeptidase D: AT726_00375.
  R-S-Cysteinylglycine => S-Substituted L-cysteine + Glycine. R-S-Cysteinylglycine + H2O <=> S-Substituted L-cysteine + Glycine (R04951, EC 3.4.11.1, 3.4.13.-). Catalysed by leucyl aminopeptidase: AT726_05715; dipeptidase D: AT726_00375.
